# Quorum sensing - Fervidicoccus fontis
KEGG pathway ffo02024
Organism: Fervidicoccus fontis (Prokaryotes > Archaea > Thermoproteota > Fervidicoccus)
Derived from the reference map by orthology, which does not show that the pathway is active here.
Class: Cellular Processes > Cellular community - prokaryotes

Genes:
* FFONT_0313: oligopeptide ABC transporter, oligopeptide binding protein [K02035]
* FFONT_0314: binding-protein-dependent transport systems inner membrane component [K02033]
* FFONT_0315: oligopeptide ABC transporter, permease protein [K02034]
* FFONT_0316: putative ABC transport ATP binding protein [K02031]
* FFONT_0317: oligopeptide ABC transporter, ATP binding protein [K02032]
* FFONT_0497: preprotein translocase subunit SecY [K03076]
* FFONT_1264: putative signal recognition particle protein [K03110]
* FFONT_1115: signal recognition 54 kDa protein [K03106; EC 3.6.5.4]
